EMBL GEMs Cryptosporangium aurantiacum DSM 46144: 4 hydroxyphenylacetate catabolism
Organism: Cryptosporangium aurantiacum DSM 46144
6 reactions and 12 genes.
The model file names no subsystems; reactions are grouped by the subsystem or pathway that their identifiers have in BiGG, VMH, KEGG or MetaCyc, so a group may be only a fragment of its pathway.

reaction | equation | compartment | EC | gene rule | PMID
HPA3MO: 4 hydroxyphenylacetate 3 monooxygenase nadh | H+ + NADH + O2 + 4-Hydroxyphenylacetate => H2O + NAD+ + 3-4-Dihydroxyphenylacetate | cytosol | 1.14.14.9 | WP_073251855.1 or WP_073255948.1 | -
DHPDO: 3 4 dihydroxyphenylacetate 2 3 dioxygenase | O2 + 3-4-Dihydroxyphenylacetate => H+ + 2-Hydroxy-5-carboxymethylmuconate-Semialdehyde | cytosol | 1.13.11.15 | WP_073259225.1 | -
CMCMSAD: 4 carboxy 2 hydroxymuconate 6 semialdehyde dehydrogenase | H2O + NAD+ + 2-Hydroxy-5-carboxymethylmuconate-Semialdehyde => 2 H+ + NADH + 5-Carboxymethyl-2-hydroxymuconate | cytosol | 1.2.1.60 | WP_073259224.1 or WP_073260861.1 | -
OPTCCL: 5 carboxy 2 oxohept 3 enedioate decarboxylation | H+ + 5-Carboxy-2-oxohept-3-enedioate => CO2 + 2-Hydroxyhepta-2-4-dienedioate | cytosol | - | WP_073250581.1 or WP_073253264.1 or WP_073259989.1 | -
2HH24DDH: 2hh24dd hydratase | H2O + 2-Hydroxyhepta-2-4-dienedioate => 4-Hydroxy-2-ketopimelate | cytosol | - | WP_073256571.1 or WP_073259947.1 | -
4H2KPILY: 4h2kpi Lyase | 4-Hydroxy-2-ketopimelate => Pyruvate + Succinic semialdehyde | cytosol | 4.1.2.52 | WP_073256567.1 or WP_073262979.1 | -